Organism: Austrofundulus limnaeus. Proteins placed by automatic annotation (unreviewed entries).

Sub-pathway: alpha-D-mannose 1-phosphate from D-fructose 6-phosphate
Step 1 of 2: mannose-6-phosphate isomerase (EC 5.3.1.8). Genes: mpi (A0A2I4C9Q1)
  D-mannose 6-phosphate = D-fructose 6-phosphate [RHEA:12356]
Step 2 of 2: phosphomannomutase (EC 5.4.2.8). Genes: pmm2 (A0A2I4AJ18), pmm1 (A0A2I4BKV6)
  alpha-D-mannose 1-phosphate = D-mannose 6-phosphate [RHEA:11140]

Not placed at a step:
Other members. Genes: gmppb (A0A2I4C3P3)

Pathway: GDP-alpha-D-mannose biosynthesis (nucleotide-sugar biosynthesis) in Austrofundulus limnaeus.
